MapMan bin: DNA damage response > nucleotide excision repair (NER) > multi-functional TFIIh complex > core module > subunit TFB2
Species: Erigeron canadensis
Database: MapMan bin assignment (PLAZA 5.0)
Identifier: 14.6.3.2.5
Parent bin: DNA damage response > nucleotide excision repair (NER) > multi-functional TFIIh complex > core module

Genes assigned to this bin (1):
- ECA234G2003
